Pathway: Xylene degradation - Paenilisteria newyorkensis
KEGG pathway lnw00622
Organism: Paenilisteria newyorkensis (Prokaryotes > Bacteria > Bacilli > Paenilisteria)
The steps and any description are KEGG's general ones. This genome's genes are matched to them by orthology.
Class: Metabolism > Xenobiotics biodegradation and metabolism

Reactions:
* 4-Methylcatechol => 2-Hydroxy-5-methyl-cis,cis-muconic semialdehyde. 4-Methylcatechol + Oxygen <=> 2-Hydroxy-5-methyl-cis,cis-muconic semialdehyde (R05295, EC 1.13.11.2). Catalysed by catechol 2,3-dioxygenase: OTR81_00760.
* 2-Hydroxy-5-methyl-cis,cis-muconate <=> 2-Oxo-5-methyl-cis-muconate (R05389, EC 5.3.2.6). Catalysed by 4-oxalocrotonate tautomerase: OTR81_02575.
* 2,3-Dihydroxytoluene => 2-Hydroxy-6-keto-2,4-heptadienoate. 2,3-Dihydroxytoluene + Oxygen <=> 2-Hydroxy-6-keto-2,4-heptadienoate (R04089, EC 1.13.11.2). Catalysed by catechol 2,3-dioxygenase: OTR81_00760.
